Organism: Cucumis sativus
Source: MapMan bin assignment (MapMan store resource 536)

Genes assigned to this bin (2):
- csav3_2g011100
- csav3_3g049750

MapMan bin: Protein modification > phosphorylation > CMGC protein kinase superfamily > CK-II protein kinase heterodimer > regulatory subunit beta
Identifier: 18.4.3.9.2
Parent bin: Protein modification > phosphorylation > CMGC protein kinase superfamily > CK-II protein kinase heterodimer
